A KEGG organism pathway
Organism: Deinococcus rubellus (Prokaryotes > Bacteria > Deinococcota > Deinococcus)
Genes are placed on KEGG's reference pathway by orthology. The organism may not use every step.

## Reactions
* 1D-myo-Inositol 3-phosphate => myo-Inositol. 1D-myo-Inositol 3-phosphate + H2O <=> myo-Inositol + Orthophosphate (R01187, EC 3.1.3.25). Catalysed by myo-inositol-1(or 4)-monophosphatase: N0D28_05400, N0D28_08545.
* Inositol 1-phosphate => myo-Inositol. Inositol 1-phosphate + H2O <=> myo-Inositol + Orthophosphate (R01185, EC 3.1.3.25). Catalysed by myo-inositol-1(or 4)-monophosphatase: N0D28_05400, N0D28_08545.
* Glycerone phosphate => D-Glyceraldehyde 3-phosphate. D-Glyceraldehyde 3-phosphate <=> Glycerone phosphate (R01015, EC 5.3.1.1). Catalysed by triosephosphate isomerase (TIM): tpiA (N0D28_09935).
* myo-Inositol 4-phosphate => myo-Inositol. myo-Inositol 4-phosphate + H2O <=> myo-Inositol + Orthophosphate (R01186, EC 3.1.3.25). Catalysed by myo-inositol-1(or 4)-monophosphatase: N0D28_05400, N0D28_08545.

Name of this pathway: Inositol phosphate metabolism - Deinococcus rubellus
KEGG pathway drb00562
Class: Metabolism > Carbohydrate metabolism
